UDP-alpha-D-glucuronate biosynthesis in Cryobacterium lyxosi

Class: Nucleotide-sugar biosynthesis. Proteins placed by automatic annotation (unreviewed entries).

Sub-pathway: UDP-alpha-D-glucuronate from UDP-alpha-D-glucose
Step 1 of 1: UDP-glucose 6-dehydrogenase (EC 1.1.1.22). Genes: E3T27_11345 (A0A4R8ZFQ6)
  UDP-alpha-D-glucose + 2 NAD(+) + H2O = UDP-alpha-D-glucuronate + 2 NADH + 3 H(+) [RHEA:23596]
